MapMan bin: RNA biosynthesis > DNA-dependent RNA polymerase (Pol) complexes > Pol V catalytic components > subunit 2
Species: Davidia involucrata
Database: MapMan bin assignment (PLAZA 5.0)
Identifier: 15.1.5.2
Parent bin: RNA biosynthesis > DNA-dependent RNA polymerase (Pol) complexes > Pol V catalytic components

Genes assigned to this bin (2):
- Dinv03974
- Dinv40966
